Protein homeostasis > proteolysis > threonine-type peptidase activities
Cucumis sativus L., MapMan bin assignment (PLAZA 5.0)

Identifier: 19.4.4
Parent bin: Protein homeostasis > proteolysis
Child terms with annotated genes: Protein homeostasis > proteolysis > threonine-type peptidase activities > T3-class gamma-glutamyl transpeptidase (GGT) (2)

Protein homeostasis > proteolysis > threonine-type peptidase activities > T3-class gamma-glutamyl transpeptidase (GGT) (2):
- CsaV3_2G001680
- CsaV3_6G045790
